# Nicotinate and nicotinamide metabolism - Tessaracoccus sp. T2.5-30
KEGG pathway tez00760
Organism: Tessaracoccus sp. T2.5-30 (Prokaryotes > Bacteria > Actinomycetota > Tessaracoccus)
Derived from the reference map by orthology, which does not show that the pathway is active here.
Class: Metabolism > Metabolism of cofactors and vitamins

NAD biosynthesis, aspartate => quinolinate => NAD (module M00115, complete in this genome):
1. L-Aspartate => Iminoaspartate. L-Aspartate + Oxygen <=> Iminoaspartate + Hydrogen peroxide (R00481, EC 1.4.3.16). Catalysed by L-aspartate oxidase: BKM78_09195.
2. Iminoaspartate => Quinolinate. Quinolinate + 2 H2O + Orthophosphate <=> Iminoaspartate + Glycerone phosphate (R04292, EC 2.5.1.72). Catalysed by quinolinate synthase: BKM78_09200.
3. Quinolinate => Nicotinate D-ribonucleotide. Nicotinate D-ribonucleotide + Diphosphate + CO2 <=> Quinolinate + 5-Phospho-alpha-D-ribose 1-diphosphate (R03348, EC 2.4.2.19). Catalysed by nicotinate-nucleotide pyrophosphorylase (carboxylating): BKM78_09190.
4. Nicotinate D-ribonucleotide <=> Deamino-NAD+. ATP + Nicotinate D-ribonucleotide <=> Diphosphate + Deamino-NAD+ (R03005, EC 2.7.7.18). Catalysed by nicotinate-nucleotide adenylyltransferase: BKM78_13660.
5. Deamino-NAD+ => NAD+. ATP + Deamino-NAD+ + L-Glutamine + H2O <=> AMP + Diphosphate + NAD+ + L-Glutamate (R00257, EC 6.3.5.1). Catalysed by NAD+ synthase (glutamine-hydrolysing): BKM78_08870.

Further reactions:
* Succinate semialdehyde => Succinate. Succinate semialdehyde + NAD+ + H2O <=> Succinate + NADH + H+ (R00713, EC 1.2.1.16). Catalysed by succinate-semialdehyde dehydrogenase / glutarate-semialdehyde dehydrogenase: BKM78_10590.
* Succinate semialdehyde => Succinate. Succinate semialdehyde + NADP+ + H2O <=> Succinate + NADPH + H+ (R00714, EC 1.2.1.16, 1.2.1.79). Catalysed by succinate-semialdehyde dehydrogenase / glutarate-semialdehyde dehydrogenase: BKM78_10590.
* Nicotinate D-ribonucleotide <=> Nicotinate. Nicotinate D-ribonucleotide + Diphosphate + ADP + Orthophosphate <=> Nicotinate + 5-Phospho-alpha-D-ribose 1-diphosphate + ATP + H2O + H+ (R01724, EC 6.3.4.21). Catalysed by nicotinate phosphoribosyltransferase: BKM78_03765.
* Nicotinate D-ribonucleotide => Nicotinate D-ribonucleoside. Nicotinate D-ribonucleotide + H2O <=> Nicotinate D-ribonucleoside + Orthophosphate (R03346, EC 3.1.3.5). Catalysed by 5'-nucleotidase: BKM78_06550; 5'-nucleotidase: BKM78_01000.
* Nicotinate D-ribonucleoside <=> Nicotinate. Nicotinate D-ribonucleoside + Orthophosphate <=> Nicotinate + alpha-D-Ribose 1-phosphate + H+ (R02295, EC 2.4.2.1). Catalysed by purine-nucleoside phosphorylase: BKM78_03940; purine-nucleoside phosphorylase: BKM78_11900.
* Deamino-NAD+ => Nicotinate D-ribonucleotide. Deamino-NAD+ + H2O <=> AMP + Nicotinate D-ribonucleotide (R03004, EC 3.6.1.22). Catalysed by NAD+ diphosphatase: BKM78_00225.
* Nicotinamide => Nicotinate. Nicotinamide + H2O <=> Nicotinate + Ammonia (R01268, EC 3.5.1.19). Catalysed by nicotinamidase/pyrazinamidase: BKM78_04505.
* NAD+ => Nicotinamide D-ribonucleotide. NAD+ + H2O <=> AMP + Nicotinamide D-ribonucleotide (R00103, EC 3.6.1.22). Catalysed by NAD+ diphosphatase: BKM78_00225.
* Nicotinamide D-ribonucleotide <=> NAD+. ATP + Nicotinamide D-ribonucleotide <=> Diphosphate + NAD+ (R00137, EC 2.7.7.18). Catalysed by nicotinate-nucleotide adenylyltransferase: BKM78_13660.
* NAD+ => NADP+. ATP + NAD+ <=> ADP + NADP+ (R00104, EC 2.7.1.23). Catalysed by NAD+ kinase: BKM78_02440.
* NAD+ => Nicotinamide. NAD+ + Histone N6-acetyl-L-lysine + H2O <=> Nicotinamide + Histone-L-lysine + O-Acetyl-ADP-ribose + H+ (R10633, EC 2.3.1.286). Catalysed by NAD-dependent protein deacetylase/lipoamidase: BKM78_08560.
* NAD+ => Nicotinamide. NAD+ + Protein N6-acetyl-L-lysine + H2O <=> Nicotinamide + Protein lysine + O-Acetyl-ADP-ribose + H+ (R10634, EC 2.3.1.286). Catalysed by NAD-dependent protein deacetylase/lipoamidase: BKM78_08560.
* NAD+ <=> NADP+. NADPH + NAD+ + H+ <=> NADP+ + NADH + H+ (R13176, EC 7.1.1.1). Catalysed by proton-translocating NAD(P)+ transhydrogenase subunit alpha: BKM78_03210; proton-translocating NAD(P)+ transhydrogenase subunit beta: pntB (BKM78_03215).
* Nicotinamide D-ribonucleotide => Nicotinate D-ribonucleotide. Nicotinamide D-ribonucleotide + H2O <=> Nicotinate D-ribonucleotide + Ammonia (R02322, EC 3.5.1.42). Catalysed by nicotinamide-nucleotide amidase: BKM78_01930.
* Nicotinamide D-ribonucleotide => Nicotinamide-beta-riboside. Nicotinamide D-ribonucleotide + H2O <=> Nicotinamide-beta-riboside + Orthophosphate (R02323, EC 3.1.3.5). Catalysed by 5'-nucleotidase: BKM78_06550; 5'-nucleotidase: BKM78_01000.
* Nicotinamide-beta-riboside <=> Nicotinamide. Nicotinamide-beta-riboside + Orthophosphate <=> Nicotinamide + alpha-D-Ribose 1-phosphate (R02294, EC 2.4.2.1). Catalysed by purine-nucleoside phosphorylase: BKM78_03940; purine-nucleoside phosphorylase: BKM78_11900.

Modules complete in this genome:
* NAD biosynthesis, aspartate => quinolinate => NAD (M00115)
